Histidine biosynthesis in Sulfuritalea hydrogenivorans sk43H DSM 22779

Genome GCF_000828635.1 (Betaproteobacteria); 10 of 11 orthologous groups present.

- PrsA, Phosphoribosylpyrophosphate synthetase (COG0462; EC 2.7.6.1): SUTH_RS16460 (WP_041100795.1, 316 aa)
  D-ribose 5-phosphate + ATP = 5-phospho-alpha-D-ribose 1-diphosphate + AMP + H(+)
- HisG, ATP phosphoribosyltransferase (COG0040; EC 2.4.2.17): SUTH_RS14180 (WP_041100157.1, 213 aa)
  1-(5-phospho-beta-D-ribosyl)-ATP + diphosphate = 5-phospho-alpha-D-ribose 1-diphosphate + ATP
- HisI2, Phosphoribosyl-ATP pyrophosphohydrolase (COG0140; EC 3.6.1.31): SUTH_RS14120 (WP_041100139.1, 109 aa)
  1-(5-phospho-beta-D-ribosyl)-ATP + H2O = 1-(5-phospho-beta-D-ribosyl)-5'-AMP + diphosphate + H(+)
- HisI1, Phosphoribosyl-AMP cyclohydrolase (COG0139; EC 3.5.4.19): SUTH_RS14125 (WP_041100141.1, 132 aa)
  1-(5-phospho-beta-D-ribosyl)-5'-AMP + H2O = 1-(5-phospho-beta-D-ribosyl)-5-[(5-phospho-beta-D-ribosylamino)methylideneamino]imidazole-4-carboxamide
- HisA, Phosphoribosylformimino-5-aminoimidazole carboxamide ribonucleotide (ProFAR) isomerase (COG0106; EC 5.3.1.16): SUTH_RS14135 (WP_041100145.1, 250 aa)
  1-(5-phospho-beta-D-ribosyl)-5-[(5-phospho-beta-D-ribosylamino)methylideneamino]imidazole-4-carboxamide = 5-[(5-phospho-1-deoxy-D-ribulos-1-ylimino)methylamino]-1-(5-phospho-beta-D-ribosyl)imidazole-4-carboxamide
- HisF, Imidazole glycerol-phosphate, synthase subunit (COG0107; EC 4.3.2.10): SUTH_RS14130 (WP_041100143.1, 252 aa)
  5-[(5-phospho-1-deoxy-D-ribulos-1-ylimino)methylamino]-1-(5-phospho-beta-D-ribosyl)imidazole-4-carboxamide + L-glutamine = D-erythro-1-(imidazol-4-yl)glycerol 3-phosphate + 5-amino-1-(5-phospho-beta-D-ribosyl)imidazole-4-carboxamide + L-glutamate + H(+)
- HisH, Imidazole glycerol-phosphate synthase, glutamine amidotransferase subunit (COG0118; EC 4.3.2.10): SUTH_RS14140 (WP_041100147.1, 212 aa)
  5-[(5-phospho-1-deoxy-D-ribulos-1-ylimino)methylamino]-1-(5-phospho-beta-D-ribosyl)imidazole-4-carboxamide + L-glutamine = D-erythro-1-(imidazol-4-yl)glycerol 3-phosphate + 5-amino-1-(5-phospho-beta-D-ribosyl)imidazole-4-carboxamide + L-glutamate + H(+)
- HisB2, Imidazole glycerol-phosphate dehydratase (COG0131; EC 4.2.1.19): SUTH_RS14145 (WP_041102370.1, 195 aa)
  D-erythro-1-(imidazol-4-yl)glycerol 3-phosphate = 3-(imidazol-4-yl)-2-oxopropyl phosphate + H2O
- HisB1/GmhB, Histidinol phosphatase, HAD superfamily (COG0241; EC 3.1.3.15): SUTH_RS15605 (WP_041100531.1, 177 aa)
  L-histidinol phosphate + H2O = L-histidinol + phosphate
- HisD, Histidinol dehydrogenase (COG0141; EC 1.1.1.23): SUTH_RS14175 (WP_041100155.1, 431 aa)
  L-histidinol + 2 NAD(+) + H2O = L-histidine + 2 NADH + 3 H(+)
Not found in this genome: HIS2 (COG1387)
